Regulon: SapurV1A.0350s0050 targets
Species: Salix purpurea
Database: PlantRegMap
Method: promoter scan with the factor's binding motif, no further support

Genes with the motif in their promoter (377):
SapurV1A.0118s0140, SapurV1A.0049s0050, SapurV1A.0224s0080, SapurV1A.0429s0330, SapurV1A.0206s0260, SapurV1A.0005s0420, SapurV1A.0095s0380, SapurV1A.4112s0020, SapurV1A.1580s0040, SapurV1A.0113s0140, SapurV1A.2069s0060, SapurV1A.0055s0260, SapurV1A.0090s0560, SapurV1A.0459s0030, SapurV1A.0269s0040, SapurV1A.1165s0130, SapurV1A.0599s0100, SapurV1A.1400s0050, SapurV1A.0439s0180, SapurV1A.1612s0060, SapurV1A.0867s0170, SapurV1A.0734s0030, SapurV1A.0910s0090, SapurV1A.0078s0060, SapurV1A.3776s0010,
SapurV1A.0240s0180, SapurV1A.0070s0390, SapurV1A.0368s0240, SapurV1A.0150s0190, SapurV1A.4054s0010, SapurV1A.0214s0220, SapurV1A.0464s0140, SapurV1A.0041s0010, SapurV1A.0437s0020, SapurV1A.2835s0020, SapurV1A.2732s0010, SapurV1A.0082s0370, SapurV1A.0168s0160, SapurV1A.0567s0060, SapurV1A.0369s0240, SapurV1A.0744s0100, SapurV1A.0570s0120, SapurV1A.1320s0030, SapurV1A.0051s0400, SapurV1A.0016s1050, SapurV1A.0773s0160, SapurV1A.0041s0840, SapurV1A.0692s0010, SapurV1A.0377s0160, SapurV1A.0018s0060,
SapurV1A.0707s0140, SapurV1A.0419s0330, SapurV1A.0171s0420, SapurV1A.0028s0270, SapurV1A.0629s0040, SapurV1A.0125s0340, SapurV1A.1323s0020, SapurV1A.0029s0650, SapurV1A.0393s0190, SapurV1A.0280s0110, SapurV1A.1255s0060, SapurV1A.1416s0020, SapurV1A.0692s0040, SapurV1A.0338s0020, SapurV1A.0025s0340, SapurV1A.1929s0010, SapurV1A.1087s0060, SapurV1A.0061s0710, SapurV1A.1397s0050, SapurV1A.0176s0110, SapurV1A.0267s0330, SapurV1A.0490s0160, SapurV1A.0034s0330, SapurV1A.0577s0280, SapurV1A.0801s0150,
SapurV1A.0086s0320, SapurV1A.0762s0080, SapurV1A.0477s0090, SapurV1A.0065s0040, SapurV1A.0160s0110, SapurV1A.2356s0010, SapurV1A.0037s0220, SapurV1A.4501s0010, SapurV1A.1318s0020, SapurV1A.0123s0230, SapurV1A.0231s0120, SapurV1A.2639s0020, SapurV1A.0147s0130, SapurV1A.0010s0530, SapurV1A.2362s0010, SapurV1A.0905s0050, SapurV1A.0276s0130, SapurV1A.0122s0520, SapurV1A.0732s0030, SapurV1A.1929s0040, SapurV1A.0775s0200, SapurV1A.0001s2750, SapurV1A.0138s0060, SapurV1A.0289s0140, SapurV1A.0645s0110,
SapurV1A.0787s0120, SapurV1A.0462s0010, SapurV1A.0378s0190, SapurV1A.0010s1010, SapurV1A.0412s0130, SapurV1A.3352s0020, SapurV1A.2176s0030, SapurV1A.0068s0640, SapurV1A.1844s0010, SapurV1A.0458s0330, SapurV1A.0486s0130, SapurV1A.1713s0020, SapurV1A.1151s0100, SapurV1A.1207s0050, SapurV1A.0389s0280, SapurV1A.1745s0040, SapurV1A.1496s0030, SapurV1A.0930s0130, SapurV1A.0001s2860, SapurV1A.0020s0400, SapurV1A.0674s0070, SapurV1A.0004s0060, SapurV1A.2070s0030, SapurV1A.0795s0050, SapurV1A.0059s0540,
SapurV1A.0425s0100, SapurV1A.0077s0320, SapurV1A.1140s0070, SapurV1A.0100s0030, SapurV1A.2022s0060, SapurV1A.0076s0030, SapurV1A.0419s0120, SapurV1A.0001s2020, SapurV1A.0014s0520, SapurV1A.1332s0060, SapurV1A.0006s0270, SapurV1A.1935s0020, SapurV1A.1077s0030, SapurV1A.3373s0010, SapurV1A.0336s0010, SapurV1A.0389s0110, SapurV1A.0237s0390, SapurV1A.0800s0120, SapurV1A.0575s0060, SapurV1A.1438s0110, SapurV1A.0170s0110, SapurV1A.0858s0130, SapurV1A.0060s0390, SapurV1A.0075s0120, SapurV1A.0118s0390,
SapurV1A.0006s0450, SapurV1A.3903s0020, SapurV1A.1592s0010, SapurV1A.0377s0130, SapurV1A.0735s0120, SapurV1A.3319s0010, SapurV1A.1264s0060, SapurV1A.0253s0310, SapurV1A.1516s0020, SapurV1A.0222s0270, SapurV1A.0078s0190, SapurV1A.1227s0040, SapurV1A.0280s0160, SapurV1A.0133s0320, SapurV1A.0293s0130, SapurV1A.0762s0090, SapurV1A.1332s0050, SapurV1A.1119s0040, SapurV1A.0389s0070, SapurV1A.0603s0150, SapurV1A.0072s0050, SapurV1A.0106s0170, SapurV1A.0380s0010, SapurV1A.0046s0230, SapurV1A.0001s0570,
SapurV1A.0229s0040, SapurV1A.1195s0040, SapurV1A.0425s0110, SapurV1A.0522s0060, SapurV1A.0144s0250, SapurV1A.0928s0180, SapurV1A.0164s0200, SapurV1A.1664s0010, SapurV1A.0458s0120, SapurV1A.0399s0160, SapurV1A.0028s0190, SapurV1A.0444s0270, SapurV1A.0114s0300, SapurV1A.0492s0080, SapurV1A.0409s0090, SapurV1A.1098s0030, SapurV1A.1445s0060, SapurV1A.0734s0020, SapurV1A.0118s0400, SapurV1A.0992s0010, SapurV1A.0021s0110, SapurV1A.0031s0100, SapurV1A.1419s0050, SapurV1A.0019s0820, SapurV1A.0139s0040,
SapurV1A.1095s0020, SapurV1A.0331s0090, SapurV1A.0038s0560, SapurV1A.0619s0200, SapurV1A.0003s0240, SapurV1A.0365s0160, SapurV1A.0424s0250, SapurV1A.1169s0020, SapurV1A.0614s0160, SapurV1A.0331s0200, SapurV1A.1574s0030, SapurV1A.0656s0090, SapurV1A.0171s0260, SapurV1A.1332s0020, SapurV1A.1705s0030, SapurV1A.0593s0140, SapurV1A.0731s0050, SapurV1A.0167s0320, SapurV1A.0163s0220, SapurV1A.0340s0070, SapurV1A.0573s0020, SapurV1A.0073s0400, SapurV1A.0806s0010, SapurV1A.0769s0210, SapurV1A.0811s0090,
SapurV1A.0081s0680, SapurV1A.1499s0070, SapurV1A.1934s0040, SapurV1A.0130s0140, SapurV1A.1613s0060, SapurV1A.0070s0760, SapurV1A.0231s0020, SapurV1A.0158s0430, SapurV1A.1332s0040, SapurV1A.3341s0010, SapurV1A.0371s0140, SapurV1A.0497s0100, SapurV1A.0028s0040, SapurV1A.0153s0180, SapurV1A.0097s0170, SapurV1A.0212s0180, SapurV1A.0303s0030, SapurV1A.1095s0010, SapurV1A.0052s0830, SapurV1A.0594s0010, SapurV1A.0204s0070, SapurV1A.0027s0260, SapurV1A.0090s0750, SapurV1A.0637s0110, SapurV1A.0070s0460,
SapurV1A.0015s0780, SapurV1A.0215s0060, SapurV1A.0093s0570, SapurV1A.0280s0170, SapurV1A.0021s0990, SapurV1A.0202s0050, SapurV1A.0363s0120, SapurV1A.0267s0140, SapurV1A.0122s0390, SapurV1A.0858s0010, SapurV1A.1762s0020, SapurV1A.0290s0180, SapurV1A.2300s0010, SapurV1A.0437s0040, SapurV1A.1856s0030, SapurV1A.0179s0050, SapurV1A.0017s0660, SapurV1A.0029s0400, SapurV1A.4586s0020, SapurV1A.1338s0060, SapurV1A.0419s0020, SapurV1A.0282s0110, SapurV1A.0406s0220, SapurV1A.0750s0080, SapurV1A.0490s0150,
SapurV1A.0732s0010, SapurV1A.0510s0150, SapurV1A.0133s0230, SapurV1A.2780s0010, SapurV1A.0120s0180, SapurV1A.0039s0550, SapurV1A.0460s0230, SapurV1A.0005s1310, SapurV1A.0069s0440, SapurV1A.0219s0090, SapurV1A.2365s0030, SapurV1A.0407s0250, SapurV1A.0178s0040, SapurV1A.0128s0380, SapurV1A.3228s0010, SapurV1A.0539s0080, SapurV1A.4845s0010, SapurV1A.0375s0150, SapurV1A.4670s0010, SapurV1A.0041s0630, SapurV1A.1240s0100, SapurV1A.0351s0110, SapurV1A.0594s0140, SapurV1A.0021s0700, SapurV1A.0022s0330,
SapurV1A.0007s0160, SapurV1A.0854s0060, SapurV1A.0023s0520, SapurV1A.1286s0080, SapurV1A.0048s0070, SapurV1A.1651s0050, SapurV1A.0144s0020, SapurV1A.1779s0030, SapurV1A.1177s0030, SapurV1A.1366s0070, SapurV1A.1850s0010, SapurV1A.1021s0060, SapurV1A.1100s0040, SapurV1A.0708s0260, SapurV1A.1012s0030, SapurV1A.2714s0010, SapurV1A.0516s0120, SapurV1A.0798s0180, SapurV1A.0970s0150, SapurV1A.0050s0180, SapurV1A.0688s0050, SapurV1A.0026s0060, SapurV1A.0070s0280, SapurV1A.0699s0040, SapurV1A.0545s0070,
SapurV1A.0522s0080, SapurV1A.0202s0060, SapurV1A.2619s0010, SapurV1A.0972s0010, SapurV1A.0400s0190, SapurV1A.3735s0020, SapurV1A.0955s0050, SapurV1A.0610s0060, SapurV1A.5970s0010, SapurV1A.1990s0020, SapurV1A.0074s0370, SapurV1A.1263s0090, SapurV1A.0657s0110, SapurV1A.0666s0080, SapurV1A.0006s0200, SapurV1A.2107s0020, SapurV1A.0070s0210, SapurV1A.1660s0030, SapurV1A.0074s0380, SapurV1A.2484s0010, SapurV1A.0478s0120, SapurV1A.0472s0040, SapurV1A.0036s0230, SapurV1A.0051s0190, SapurV1A.0810s0160,
SapurV1A.0053s0540, SapurV1A.0381s0060, SapurV1A.3236s0010, SapurV1A.1037s0090, SapurV1A.5271s0010, SapurV1A.1023s0110, SapurV1A.0661s0080, SapurV1A.0085s0220, SapurV1A.0063s0560, SapurV1A.0878s0060, SapurV1A.1093s0080, SapurV1A.0198s0430, SapurV1A.0809s0060, SapurV1A.0080s0080, SapurV1A.0140s0460, SapurV1A.0200s0470, SapurV1A.0070s0100, SapurV1A.2146s0040, SapurV1A.0981s0070, SapurV1A.0104s0430, SapurV1A.0279s0270, SapurV1A.0734s0080, SapurV1A.0025s0690, SapurV1A.0092s0540, SapurV1A.0324s0130,
SapurV1A.0622s0010, SapurV1A.0146s0070
